Novobiocin biosynthesis - Microcystis aeruginosa
KEGG pathway mar00401
Organism: Microcystis aeruginosa (Prokaryotes > Bacteria > Cyanobacteriota > Microcystis)
Genes are placed on KEGG's reference pathway by orthology. The organism may not use every step.
Class: Metabolism > Biosynthesis of other secondary metabolites

Reactions
- L-Tyrosine <=> 3-(4-Hydroxyphenyl)pyruvate. L-Tyrosine + 2-Oxoglutarate <=> 3-(4-Hydroxyphenyl)pyruvate + L-Glutamate (R00734, EC 2.6.1.1, 2.6.1.9). Catalysed by aspartate aminotransferase: aspC (MAE_35390); histidinol-phosphate aminotransferase: hisC (MAE_28170).

Compounds on the reference map, across all species
L-Tyrosine; L-Proline; Prephenate; 3-(4-Hydroxyphenyl)pyruvate; Coumermycin A1; Novobiocin; Clorobiocin; 3-Dimethylallyl-4-hydroxyphenylpyruvate; 3-Dimethylallyl-4-hydroxymandelic acid; 3-Dimethylallyl-4-hydroxybenzoate; 3-Dimethylallyl-4-hydroxybenzaldehyde; 3-Dimethylallyl-beta-hydroxy-L-tyrosyl-[pcp]; L-Tyrosyl-[pcp]; beta-Hydroxy-L-tyrosyl-[pcp]; beta-Keto-L-tyrosyl-[pcp]; 2-Hydroxy-beta-keto-L-tyrosyl-[pcp]; 3-Amino-4,7-dihydroxycoumarin; 3-Amino-4,7-dihydroxy-8-chlorocoumarin; L-Prolyl-[pcp]; Chlorobiocic acid; Novclobiocin 105; Novclobiocin 104; Novobiocic acid; Demethyldecarbamoylnovobiocin; Decarbamoylnovobiocin; 3-Methylpyrrole-2,4-dicarboxylic acid; Coumermic acid; Coumermycin D; dTDP-5-dimethyl-L-lyxose; Pyrrole-2-carbonyl-[pcp]; 8-Demethylnovobiocic acid; 5-[[(4,7-Dihydroxy-2-oxo-2H-1-benzopyran-3-yl)amino]carbonyl]-4-methyl-1H-pyrrole-3-carboxylate

Drugs
- Coumermycin (USAN)

Related pathways
- Arginine and proline metabolism; Phenylalanine, tyrosine and tryptophan biosynthesis; Polyketide sugar unit biosynthesis
